# Lipid metabolism > fatty acid biosynthesis > acetyl-CoA carboxylation > polymeric acetyl-CoA carboxylase complex > BC-BCCP-BADC subcomplex > regulatory subunit (BADC)

Organism: Tarenaya hassleriana
Source: MapMan bin assignment (PLAZA 5.0)

Genes assigned to this bin (3):
- THA.LOC104810498
- THA.LOC104810130
- THA.LOC104818035

Identifier: 5.1.3.2.3.3
Parent bin: Lipid metabolism > fatty acid biosynthesis > acetyl-CoA carboxylation > polymeric acetyl-CoA carboxylase complex > BC-BCCP-BADC subcomplex
